Valine, leucine and isoleucine degradation - Aequoribacter fuscus
KEGG pathway afus00280
Organism: Aequoribacter fuscus (Prokaryotes > Bacteria > other Gammaproteobacteria > Aequoribacter)
Projected from a reference pathway through KEGG orthologs, so not all of it need apply to this organism.
Class: Metabolism > Amino acid metabolism

Leucine degradation, leucine => acetoacetate + acetyl-CoA (module M00036, partly present)
Step 1: L-Leucine <=> 4-Methyl-2-oxopentanoate. L-Leucine + 2-Oxoglutarate <=> 4-Methyl-2-oxopentanoate + L-Glutamate (R01090, EC 2.6.1.42). Catalysed by branched-chain amino acid aminotransferase: EYZ66_00250, EYZ66_10245.
Step 2: 4-Methyl-2-oxopentanoate + Enzyme N6-(lipoyl)lysine => [Dihydrolipoyllysine-residue (2-methylpropanoyl)transferase] S-(3-methylbutanoyl)dihydrolipoyllysine. Reaction R07601 then R07602. No gene is listed for this step.
Step 3: [Dihydrolipoyllysine-residue (2-methylpropanoyl)transferase] S-(3-methylbutanoyl)dihydrolipoyllysine => 3-Methylbutanoyl-CoA + Enzyme N6-(dihydrolipoyl)lysine. Reaction R04097. No gene is listed for this step.
Step 4: Enzyme N6-(dihydrolipoyl)lysine => Enzyme N6-(lipoyl)lysine. Enzyme N6-(dihydrolipoyl)lysine + NAD+ <=> Enzyme N6-(lipoyl)lysine + NADH + H+ (R07618, EC 1.8.1.4). Catalysed by dihydrolipoyl dehydrogenase: lpdA (EYZ66_07285).
Step 5: From the product of step 3: 3-Methylbutanoyl-CoA => 3-Methylcrotonyl-CoA. 3-Methylbutanoyl-CoA + FAD <=> 3-Methylcrotonyl-CoA + FADH2 (R04095, EC 1.3.8.4, 1.3.8.7). Catalysed by acyl-CoA dehydrogenase: EYZ66_03525, EYZ66_01475, EYZ66_01615, EYZ66_02815; isovaleryl-CoA dehydrogenase: EYZ66_02785.
Step 6: 3-Methylcrotonyl-CoA => 3-Methylglutaconyl-CoA. Reaction R04138. No gene is listed for this step.
Step 7: 3-Methylglutaconyl-CoA <=> (S)-3-Hydroxy-3-methylglutaryl-CoA. Reaction R02085. No gene is listed for this step.
Step 8: (S)-3-Hydroxy-3-methylglutaryl-CoA => Acetoacetate. (S)-3-Hydroxy-3-methylglutaryl-CoA <=> Acetyl-CoA + Acetoacetate (R01360, EC 4.1.3.4). Catalysed by hydroxymethylglutaryl-CoA lyase: EYZ66_05490, EYZ66_07145.

Propanoyl-CoA metabolism, propanoyl-CoA => succinyl-CoA (module M00741, partly present)
Step 1: Propanoyl-CoA => (S)-Methylmalonyl-CoA. Reaction R01859. No gene is listed for this step.
Step 2: (S)-Methylmalonyl-CoA <=> (R)-Methylmalonyl-CoA. (R)-Methylmalonyl-CoA <=> (S)-Methylmalonyl-CoA (R02765, EC 5.1.99.1). Catalysed by methylmalonyl-CoA/ethylmalonyl-CoA epimerase: mce (EYZ66_07030).
Step 3: (R)-Methylmalonyl-CoA <=> Succinyl-CoA (R00833, EC 5.4.99.2). Catalysed by methylmalonyl-CoA mutase: EYZ66_07025.

Further reactions
  (S)-2-Methylbutanoyl-CoA => 2-Methylbut-2-enoyl-CoA. (S)-2-Methylbutanoyl-CoA + Acceptor <=> 2-Methylbut-2-enoyl-CoA + Reduced acceptor (R03172, EC 1.3.8.7). Catalysed by acyl-CoA dehydrogenase: EYZ66_03525, EYZ66_01475, EYZ66_01615, EYZ66_02815.
  2-Methylbut-2-enoyl-CoA => (2S,3S)-3-Hydroxy-2-methylbutanoyl-CoA. (2S,3S)-3-Hydroxy-2-methylbutanoyl-CoA <=> 2-Methylbut-2-enoyl-CoA + H2O (R04204, EC 4.2.1.17). Catalysed by 3-hydroxyacyl-CoA dehydrogenase / enoyl-CoA hydratase / 3-hydroxybutyryl-CoA epimerase: EYZ66_09920.
  (2S,3S)-3-Hydroxy-2-methylbutanoyl-CoA <=> 2-Methylacetoacetyl-CoA. (2S,3S)-3-Hydroxy-2-methylbutanoyl-CoA + NAD+ <=> 2-Methylacetoacetyl-CoA + NADH + H+ (R04203, EC 1.1.1.35). Catalysed by 3-hydroxyacyl-CoA dehydrogenase / enoyl-CoA hydratase / 3-hydroxybutyryl-CoA epimerase: EYZ66_09920.
  Acetyl-CoA <=> Acetoacetyl-CoA. 2 Acetyl-CoA <=> CoA + Acetoacetyl-CoA (R00238, EC 2.3.1.9). Catalysed by acetyl-CoA C-acetyltransferase: EYZ66_03945, EYZ66_03950, EYZ66_02830, EYZ66_05200, EYZ66_06465, EYZ66_09120, EYZ66_09140, EYZ66_09925, EYZ66_12915.
  2-Methylpropanoyl-CoA => 2-Methylprop-2-enoyl-CoA. 2-Methylpropanoyl-CoA + Acceptor <=> 2-Methylprop-2-enoyl-CoA + Reduced acceptor (R02661, EC 1.3.8.7). Catalysed by acyl-CoA dehydrogenase: EYZ66_03525, EYZ66_01475, EYZ66_01615, EYZ66_02815.
  2-Methylprop-2-enoyl-CoA => (S)-3-Hydroxyisobutyryl-CoA. 2-Methylprop-2-enoyl-CoA + H2O <=> (S)-3-Hydroxyisobutyryl-CoA (R04224, EC 4.2.1.17). Catalysed by 3-hydroxyacyl-CoA dehydrogenase / enoyl-CoA hydratase / 3-hydroxybutyryl-CoA epimerase: EYZ66_09920.
  (S)-3-Hydroxyisobutyrate <=> (S)-Methylmalonate semialdehyde. (S)-3-Hydroxyisobutyrate + NAD+ <=> (S)-Methylmalonate semialdehyde + NADH + H+ (R05066, EC 1.1.1.31). Catalysed by 3-hydroxyisobutyrate dehydrogenase: mmsB (EYZ66_01505).
  (S)-Methylmalonate semialdehyde => Methylmalonate. (S)-Methylmalonate semialdehyde + NAD+ + H2O <=> Methylmalonate + NADH + H+ (R03869, EC 1.2.1.3). Catalysed by aldehyde dehydrogenase (NAD+): EYZ66_03280, EYZ66_07530.
  Methylmalonate => (R)-Methylmalonyl-CoA. Methylmalonate + CoA + ATP <=> (R)-Methylmalonyl-CoA + AMP + Diphosphate (R03383, EC 6.2.1.-). Catalysed by malonyl-CoA/methylmalonyl-CoA synthetase: EYZ66_09310.
  3-Methylcrotonyl-CoA <=> 3-Hydroxyisovaleryl-CoA. 3-Hydroxyisovaleryl-CoA <=> 3-Methylcrotonyl-CoA + H2O (R04137, EC 4.2.1.17). Catalysed by 3-hydroxyacyl-CoA dehydrogenase / enoyl-CoA hydratase / 3-hydroxybutyryl-CoA epimerase: EYZ66_09920.
  Acetoacetate => Acetoacetyl-CoA. ATP + Acetoacetate + CoA <=> AMP + Diphosphate + Acetoacetyl-CoA (R01357, EC 6.2.1.16). Catalysed by acetoacetyl-CoA synthetase: EYZ66_03720.
  L-Valine <=> 3-Methyl-2-oxobutanoic acid. L-Valine + 2-Oxoglutarate <=> 3-Methyl-2-oxobutanoic acid + L-Glutamate (R01214, EC 2.6.1.42). Catalysed by branched-chain amino acid aminotransferase: EYZ66_00250, EYZ66_10245.
  2-Methyl-3-oxopropanoate => Propanoyl-CoA. 2-Methyl-3-oxopropanoate + CoA + NAD+ <=> Propanoyl-CoA + CO2 + NADH + H+ (R00922, EC 1.2.1.27). Catalysed by malonate-semialdehyde dehydrogenase (acetylating) / methylmalonate-semialdehyde dehydrogenase: EYZ66_01485.
  L-Isoleucine <=> (S)-3-Methyl-2-oxopentanoic acid. L-Isoleucine + 2-Oxoglutarate <=> (S)-3-Methyl-2-oxopentanoic acid + L-Glutamate (R02199, EC 2.6.1.42). Catalysed by branched-chain amino acid aminotransferase: EYZ66_00250, EYZ66_10245.
